Glutathione biosynthesis in Paraburkholderia piptadeniae

Class: Sulfur metabolism. Proteins placed by automatic annotation (unreviewed entries).

Sub-pathway: glutathione from L-cysteine and L-glutamate
Step 1 of 2: glutamate--cysteine ligase (EC 6.3.2.2). Genes: gshA (BN2476_910013, A0A1N7ST65)
  L-cysteine + L-glutamate + ATP = gamma-L-glutamyl-L-cysteine + ADP + phosphate + H(+) [RHEA:13285]
Step 2 of 2: glutathione synthase (EC 6.3.2.3). Genes: gshB (BN2476_230227, A0A1N7RXP0)
  gamma-L-glutamyl-L-cysteine + glycine + ATP = glutathione + ADP + phosphate + H(+) [RHEA:13557]
